AMP biosynthesis via de novo pathway in Flavobacterium cauense R2A-7

Class: Purine metabolism. Proteins placed by automatic annotation (unreviewed entries).

Sub-pathway: AMP from IMP
Step 1 of 2: adenylosuccinate synthase (EC 6.3.4.4). Genes: purA (IP98_02374, V6S1I1)
  IMP + L-aspartate + GTP = N(6)-(1,2-dicarboxyethyl)-AMP + GDP + phosphate + 2 H(+) [RHEA:15753]
Step 2 of 2: adenylosuccinate lyase (EC 4.3.2.2). Genes: IP98_01888 (A0A562LVP4)
  (2S)-2-[5-amino-1-(5-phospho-beta-D-ribosyl)imidazole-4-carboxamido]succinate = 5-amino-1-(5-phospho-beta-D-ribosyl)imidazole-4-carboxamide + fumarate [RHEA:23920]
  N(6)-(1,2-dicarboxyethyl)-AMP = fumarate + AMP [RHEA:16853]
